# One carbon pool by folate - Sedimenticola thiotaurini
KEGG pathway seds00670
Organism: Sedimenticola thiotaurini (Prokaryotes > Bacteria > other Gammaproteobacteria > Sedimenticola)
Genes are placed on KEGG's reference pathway by orthology. The organism may not use every step.
Class: Metabolism > Metabolism of cofactors and vitamins

## C1-unit interconversion, prokaryotes (module M00140, complete in this genome)
(1) Tetrahydrofolate <=> 5,10-Methylenetetrahydrofolate. 5,10-Methylenetetrahydrofolate + Glycine + H2O <=> Tetrahydrofolate + L-Serine (R00945, EC 2.1.2.1). Catalysed by glycine hydroxymethyltransferase: glyA (AAY24_16870).
(2) 5,10-Methylenetetrahydrofolate <=> 5,10-Methenyltetrahydrofolate. 5,10-Methylenetetrahydrofolate + NADP+ <=> 5,10-Methenyltetrahydrofolate + NADPH (R01220, EC 1.5.1.5). Catalysed by methylenetetrahydrofolate dehydrogenase (NADP+) / methenyltetrahydrofolate cyclohydrolase: AAY24_16220.
(3) 5,10-Methenyltetrahydrofolate <=> 10-Formyltetrahydrofolate. 5,10-Methenyltetrahydrofolate + H2O <=> 10-Formyltetrahydrofolate + H+ (R01655, EC 3.5.4.9). Catalysed by methylenetetrahydrofolate dehydrogenase (NADP+) / methenyltetrahydrofolate cyclohydrolase: AAY24_16220.
(4) 10-Formyltetrahydrofolate <=> Tetrahydrofolate. Tetrahydrofolate + Formate + ATP <=> ADP + Orthophosphate + 10-Formyltetrahydrofolate (R00943, EC 6.3.4.3). Catalysed by formate--tetrahydrofolate ligase: AAY24_01320.

## Methionine degradation (module M00035, partly present)
(1) L-Methionine => S-Adenosyl-L-methionine. Orthophosphate + Diphosphate + S-Adenosyl-L-methionine <=> ATP + L-Methionine + H2O (R00177, EC 2.5.1.6). Catalysed by S-adenosylmethionine synthetase: AAY24_09615.
(2) S-Adenosyl-L-methionine => S-Adenosyl-L-homocysteine. S-Adenosyl-L-methionine + DNA cytosine <=> S-Adenosyl-L-homocysteine + 5-Methylcytosine in DNA (R04858, EC 2.1.1.37). Catalysed by DNA (cytosine-5)-methyltransferase 1: AAY24_18315.
(3) S-Adenosyl-L-homocysteine => L-Homocysteine. S-Adenosyl-L-homocysteine + H2O <=> Adenosine + L-Homocysteine (R00192, EC 3.13.2.1). Catalysed by adenosylhomocysteinase: AAY24_09620.
(4) L-Serine + L-Homocysteine => L-Cystathionine. Reaction R01290. No gene is listed for this step.

## Further reactions
  5-Methyltetrahydrofolate <=> Tetrahydrofolate. 5-Methyltetrahydrofolate + L-Homocysteine <=> Tetrahydrofolate + L-Methionine (R00946, EC 2.1.1.13). Catalysed by 5-methyltetrahydrofolate--homocysteine methyltransferase: AAY24_13460.
  Tetrahydrofolate <=> 5,10-Methylenetetrahydrofolate. [Protein]-S8-aminomethyldihydrolipoyllysine + Tetrahydrofolate <=> Dihydrolipoylprotein + 5,10-Methylenetetrahydrofolate + Ammonia (R04125, EC 2.1.2.10). Catalysed by glycine cleavage system T protein (aminomethyltransferase): gcvT (AAY24_13950).
  5,10-Methylenetetrahydrofolate <=> Dihydrofolate. dUMP + 5,10-Methylenetetrahydrofolate <=> Dihydrofolate + dTMP (R02101, EC 2.1.1.45). Catalysed by thymidylate synthase: AAY24_14090.
  Dihydrofolate <=> Tetrahydrofolate. Tetrahydrofolate + NAD+ <=> Dihydrofolate + NADH + H+ (R00936, EC 1.5.1.3). Catalysed by dihydrofolate reductase: AAY24_14095.
  Dihydrofolate <=> Tetrahydrofolate. Tetrahydrofolate + NADP+ <=> Dihydrofolate + NADPH + H+ (R00939, EC 1.5.1.3). Catalysed by dihydrofolate reductase: AAY24_14095.
  5,10-Methylenetetrahydrofolate => 5-Methyltetrahydrofolate. 5-Methyltetrahydrofolate + NAD+ <=> 5,10-Methylenetetrahydrofolate + NADH + H+ (R07168, EC 1.5.1.54). Catalysed by methylenetetrahydrofolate reductase (NADH): AAY24_09625.
  5,10-Methenyltetrahydrofolate => Folinic acid. Folinic acid <=> 5,10-Methenyltetrahydrofolate + H2O (R02300, EC 2.1.2.10). Catalysed by glycine cleavage system T protein (aminomethyltransferase): gcvT.
  Folinic acid => 5,10-Methenyltetrahydrofolate. ATP + Folinic acid + H+ <=> ADP + Orthophosphate + 5,10-Methenyltetrahydrofolate (R02301, EC 6.3.3.2). Catalysed by 5-formyltetrahydrofolate cyclo-ligase: AAY24_13910.
  5,10-Methenyltetrahydrofolate => Tetrahydrofolate. 5'-Phosphoribosylglycinamide + 5,10-Methenyltetrahydrofolate + H2O <=> 5'-Phosphoribosyl-N-formylglycinamide + Tetrahydrofolate (R04326, EC 2.1.2.2). Catalysed by phosphoribosylglycinamide formyltransferase 1: AAY24_08070.
  10-Formyltetrahydrofolate <=> Tetrahydrofolate. 10-Formyltetrahydrofolate + 5'-Phosphoribosylglycinamide <=> Tetrahydrofolate + 5'-Phosphoribosyl-N-formylglycinamide (R04325, EC 2.1.2.2). Catalysed by phosphoribosylglycinamide formyltransferase 1: AAY24_08070.
  10-Formyltetrahydrofolate <=> Tetrahydrofolate. 10-Formyltetrahydrofolate + 1-(5'-Phosphoribosyl)-5-amino-4-imidazolecarboxamide <=> Tetrahydrofolate + 1-(5'-Phosphoribosyl)-5-formamido-4-imidazolecarboxamide (R04560, EC 2.1.2.3). Catalysed by phosphoribosylaminoimidazolecarboxamide formyltransferase / IMP cyclohydrolase: purH (AAY24_14185).
  Folate => Tetrahydrofolate. Tetrahydrofolate + 2 NAD+ <=> Folate + 2 NADH + 2 H+ (R00937, EC 1.5.1.3). Catalysed by dihydrofolate reductase: AAY24_14095.
  Folate => Tetrahydrofolate. Tetrahydrofolate + 2 NADP+ <=> Folate + 2 NADPH + 2 H+ (R00940, EC 1.5.1.3). Catalysed by dihydrofolate reductase: AAY24_14095.
  Folate <=> Dihydrofolate. Dihydrofolate + NAD+ <=> Folate + NADH + H+ (R02235, EC 1.5.1.3). Catalysed by dihydrofolate reductase: AAY24_14095.
  Folate <=> Dihydrofolate. Dihydrofolate + NADP+ <=> Folate + NADPH + H+ (R02236, EC 1.5.1.3). Catalysed by dihydrofolate reductase: AAY24_14095.

## Other genes on the map
  AAY24_13960: glycine dehydrogenase [K00282; EC 1.4.4.2]
  AAY24_13965: glycine dehydrogenase [K00283; EC 1.4.4.2]
  AAY24_01100: dihydrolipoamide dehydrogenase [K00382; EC 1.8.1.4]
  AAY24_07655: dihydrolipoamide dehydrogenase [K00382; EC 1.8.1.4]
  AAY24_15820: dihydrolipoamide dehydrogenase [K00382; EC 1.8.1.4]
  AAY24_01600: glycine cleavage system protein H [K02437]
  AAY24_13955: glycine cleavage system protein H [K02437]

## Modules complete in this genome
  Tetrahydrofolate biosynthesis, GTP => THF (M00126)
  C1-unit interconversion, prokaryotes (M00140)
  Glycine cleavage system (M00621)
